Chlorella Ohadii GEM (fayazsoleymani/c_ohadii_GEM): 1D-myo-inositol hexakisphosphate biosynthesis II (mammalian)
Organism: Chlorella ohadii
3 reactions and 3 genes.

- ATP + D-myo-inositol (1,3,4)-trisphosphate → D-myo-inositol (1,3,4,6)-tetrakisphosphate + H+ + ADP in the cytoplasm. inositol 1,3,4-triphosphate 6 kinase;Ins(1,3,4)P3 6-kinase (EC 2.7.1.159), encoded by KAI7837952.1.
- D-myo-inositol (1,3,4,6)-tetrakisphosphate + ATP → D-myo-inositol 1,3,4,5,6-pentakisphosphate + H+ + ADP in the cytoplasm. inositol 1,3,4,6-tetrakisphosphate 5-kinase;inositol-1,3,4,6-tetrakis phosphate 5-kinase;myo-inositol-1,3,4,6-tetrakisphosphate 5-kinase;myo-inositol-1,3,4,-tetrakisphosphate 5-kinase (EC 2.7.1.140), encoded by KAI7844711.1.
- D-myo-inositol 1,3,4,5,6-pentakisphosphate + ATP → phytate + H+ + ADP in the cytoplasm. inositol-1,3,4,5,6-pentakisphosphate 2-kinase;D-myo-inositol (1,3,4,5,6)-pentakisphosphate 2-kinase;Ins(1,3,4,5,6)P5 2-kinase (EC 2.7.1.158), encoded by KAI7841620.1.